Organism: Olea europaea
Source: MapMan bin assignment (PLAZA 5.0)

Genes assigned to this bin (1):
- Oeu045491.1

MapMan bin: Protein homeostasis > autophagy > phagophore expansion > ATG12-ATG5-ATG16 conjugation system > regulatory factor (ATG16)
Identifier: 19.3.3.3.3
Parent bin: Protein homeostasis > autophagy > phagophore expansion > ATG12-ATG5-ATG16 conjugation system
